Gimap7
Organism: Mus musculus (translated from human by orthology)
Evidence: text mining, prediction, high-throughput screens or automatic expansion of pathway diagrams; not curated as such by hand
Identifier: A0A0N4SVT7

Text-mined or predicted regulation:
Transcription factors without a cited paper, each regulates transcription of Gimap7: Hnf4a [HOCOMOCO, JASPAR, PAZAR, DoRothEA confidence C]